Riboflavin metabolism - Dyella thiooxydans
KEGG pathway dtx00740
Organism: Dyella thiooxydans (Prokaryotes > Bacteria > other Gammaproteobacteria > Dyella)
Derived from the reference map by orthology, which does not show that the pathway is active here.
Class: Metabolism > Metabolism of cofactors and vitamins

## Riboflavin biosynthesis, plants and bacteria, GTP => riboflavin/FMN/FAD (module M00125, complete in this genome)
1) GTP => 2,5-Diamino-6-(5-phospho-D-ribosylamino)pyrimidin-4(3H)-one. GTP + 4 H2O <=> Formate + 2,5-Diamino-6-(5-phospho-D-ribosylamino)pyrimidin-4(3H)-one + 2 Orthophosphate (R00425, EC 3.5.4.25). Catalysed by 3,4-dihydroxy 2-butanone 4-phosphate synthase / GTP cyclohydrolase II: ATSB10_21880.
2) 2,5-Diamino-6-(5-phospho-D-ribosylamino)pyrimidin-4(3H)-one => 5-Amino-6-(5'-phosphoribosylamino)uracil. 2,5-Diamino-6-(5-phospho-D-ribosylamino)pyrimidin-4(3H)-one + H2O <=> 5-Amino-6-(5'-phosphoribosylamino)uracil + Ammonia (R03459, EC 3.5.4.26). Catalysed by diaminohydroxyphosphoribosylaminopyrimidine deaminase / 5-amino-6-(5-phosphoribosylamino)uracil reductase: ATSB10_21930.
3) 5-Amino-6-(5'-phosphoribosylamino)uracil => 5-Amino-6-(5'-phospho-D-ribitylamino)uracil. 5-Amino-6-(5'-phospho-D-ribitylamino)uracil + NADP+ <=> 5-Amino-6-(5'-phosphoribosylamino)uracil + NADPH + H+ (R03458, EC 1.1.1.193). Catalysed by diaminohydroxyphosphoribosylaminopyrimidine deaminase / 5-amino-6-(5-phosphoribosylamino)uracil reductase: ATSB10_21930.
4) 5-Amino-6-(5'-phospho-D-ribitylamino)uracil => 5-Amino-6-(1-D-ribitylamino)uracil. 5-Amino-6-(5'-phospho-D-ribitylamino)uracil + H2O <=> 5-Amino-6-(1-D-ribitylamino)uracil + Orthophosphate (R07280, EC 3.1.3.104). Catalysed by FMN hydrolase / 5-amino-6-(5-phospho-D-ribitylamino)uracil phosphatase: ATSB10_34500.
5) New starting compound: D-Ribulose 5-phosphate => L-3,4-Dihydroxybutan-2-one 4-phosphate. D-Ribulose 5-phosphate <=> L-3,4-Dihydroxybutan-2-one 4-phosphate + Formate (R07281, EC 4.1.99.12). Catalysed by 3,4-dihydroxy 2-butanone 4-phosphate synthase / GTP cyclohydrolase II: ATSB10_21880.
6) 5-Amino-6-(1-D-ribitylamino)uracil + L-3,4-Dihydroxybutan-2-one 4-phosphate => 6,7-Dimethyl-8-(D-ribityl)lumazine. 5-Amino-6-(1-D-ribitylamino)uracil + L-3,4-Dihydroxybutan-2-one 4-phosphate <=> 6,7-Dimethyl-8-(D-ribityl)lumazine + 2 H2O + Orthophosphate (R04457, EC 2.5.1.78). Catalysed by 6,7-dimethyl-8-ribityllumazine synthase: ATSB10_21860.
7) 6,7-Dimethyl-8-(D-ribityl)lumazine => Riboflavin. 2 6,7-Dimethyl-8-(D-ribityl)lumazine <=> Riboflavin + 5-Amino-6-(1-D-ribitylamino)uracil (R00066, EC 2.5.1.9). Catalysed by riboflavin synthase: ATSB10_21890.
8) Riboflavin => FMN. ATP + Riboflavin <=> ADP + FMN (R00549, EC 2.7.1.26). Catalysed by riboflavin kinase / FMN adenylyltransferase: ATSB10_12080.
9) FMN => FAD. ATP + FMN <=> Diphosphate + FAD (R00161, EC 2.7.7.2). Catalysed by riboflavin kinase / FMN adenylyltransferase: ATSB10_12080.

## Further reactions
  FMN => Riboflavin. FMN + H2O <=> Riboflavin + Orthophosphate (R00548, EC 3.1.3.102). Catalysed by FMN hydrolase / 5-amino-6-(5-phospho-D-ribitylamino)uracil phosphatase: ATSB10_34500.
  Dimethylallyl diphosphate => Dimethylallyl phosphate. Dimethylallyl diphosphate + H2O <=> Dimethylallyl phosphate + Orthophosphate (R12896, EC 3.6.1.-). Catalysed by ADP-ribose diphosphatase: ATSB10_19830.

## Modules complete in this genome
  Riboflavin biosynthesis, plants and bacteria, GTP => riboflavin/FMN/FAD (M00125)
